Carbohydrate-active enzymes of one genome, by CAZy family (locus or protein name [GenBank protein]).
Glycoside Hydrolases (GH) in 22 proteins; GlycosylTransferases (GT) in 25 proteins; Carbohydrate Esterases (CE) in 4 proteins; Carbohydrate-Binding Modules (CBM) in 5 proteins

GH3
  AM435_16215 [AVN06181.1]
GH23
  AM435_14560 [AVE46816.1]
  AM435_00765 [AVE44321.1]
  AM435_01150 [AVE44391.1]
  AM435_09070 [AVE45843.1]
  AM435_11155 [AVN06529.1]
  AM435_09050 [AVE45840.1]
  AM435_18470 [AVN04611.1]
GH23+CBM50+CBM50+CBM50+CBM50+CBM50+CBM50+CBM50+CBM50
  AM435_07180 [AVN04849.1]
GH25
  AM435_14605 [AVN07294.1]
GH103
  AM435_19725 (MltB) [AVN06418.1]
  AM435_13660 [AVN06491.1]
GH108
  AM435_07310 [AVN05948.1]
  AM435_09650 [AVN04820.1]
  AM435_06405 [AVN05313.1]
GHnc
  AM435_09715 [AVN07405.1]
  AM435_08595 [AVE45754.1]
  C7R87_0348 [AVN07545.1]
  AM435_19720 [AVE47737.1]
  C7R87_2047 (RlpA) [AVN06474.1]
GT2
  AM435_20555 (PgaC) [AVN04304.1]
  AM435_10740 [AVN07277.1]
  AM435_08895 [AVN07650.1]
  AM435_20175 [AVN07329.1]
  AM435_18690 (PgaC) [AVN05034.1]
  AM435_16315 [AVN05387.1]
  AM435_08375 [AVN05730.1]
GT4
  AM435_13955 [AVE46710.1]
  AM435_15905 [AVN04159.1]
  AM435_16225 [AVN07708.1]
  AM435_10735 [AVN06468.1]
  AM435_13975 [AVN07043.1]
  C7R87_3191 [AVN06043.1]
GT19
  AM435_03910 [AVN06540.1]
GT20
  AM435_17635 (fragment) [AVN06206.1]
GT25
  AM435_10725 [AVE46138.1]
GT28
  AM435_12755 (MurG) [AVN06384.1]
GT30
  AM435_12635 [AVN05377.1]
GT51
  AM435_18940 (MtgA) [AVN07049.1]
  AM435_12030 [AVE48014.1]
  AM435_19900 (MrcB) [AVN06265.1]
GT119
  AM435_19730 [AVE47739.1]
  C7R87_2045 (MrdB) [AVN04855.1]
  AM435_14935 (FtsW) [AVE46883.1]
  C7R87_2998 (FtsW) [AVN07052.1]
CE4
  AM435_20550 (PgaB) [AVN07030.1]
  AM435_12875 [AVE46518.1]
CE4+GH153
  AM435_18685 (PgaB) [AVN07452.1]
CE11
  AM435_12725 [AVN04706.1]
CBM50
  AM435_17730 [AVN07010.1]
  AM435_14490 [AVN05238.1]
  AM435_08090 [AVN05376.1]
CBM50+GH19
  AM435_12945 [AVN04091.1]

Name of this entry: Acinetobacter baumannii AR_0056.